Organism: Ancylobacter rudongensis. Proteins placed by automatic annotation (unreviewed entries).

Member: alpha,alpha-trehalose-phosphate synthase (UDP-forming) (EC 2.4.1.15). Genes: SAMN05660859_0743 (A0A1G4PT10)
  D-glucose 6-phosphate + UDP-alpha-D-glucose = alpha,alpha-trehalose 6-phosphate + UDP + H(+) [RHEA:18889]
Member: trehalose-phosphatase (EC 3.1.3.12). Genes: SAMN05660859_0745 (A0A1G4PSM9)
  alpha,alpha-trehalose 6-phosphate + H2O = alpha,alpha-trehalose + phosphate [RHEA:23420]
Other members. Genes: SAMN05660859_4155 (A0A1G4UME7)

Pathway: trehalose biosynthesis (glycan biosynthesis) in Ancylobacter rudongensis.
